One subsystem of 1805475.3 (emmamglass/ProbioticsAndWomensHealth), a genome-scale metabolic model of Bacillus massilinigeriensis: 15 reactions and 36 genes.
The model file names no subsystems; reactions are grouped by the subsystem or pathway that their identifiers have in BiGG, VMH, KEGG or MetaCyc, so a group may be only a fragment of its pathway.
The model names genes by KEGG entries, such as lyg:C1N55_10900. These are probably homologs, not this organism's own genes.

reaction | equation | compartment | EC | gene rule | PMID
Glyoxalase Ii | (R)-S-Lactoylglutathione + H2O ⇌ GSH + D-Lactate + H+ | cytosol | 3.1.2.6 | lyg:C1N55_10900 or amt:Amet_2355 or ssp:SSP0101 or mer:MMINT_14080 or lfu:HR49_12280 or leo:AMK43_05080 or bsm:BSM4216_2553 or ebv:F0358_15315 or sto:STK_20220 or marr:BKP56_02665 or haxi:HAALTHF_35130n or bcl:ABC0525 | -
(R)-S-Lactoylglutathione methylglyoxal-lyase (isomerizing) | (R)-S-Lactoylglutathione ⇌ 2-Oxopropanal + GSH | cytosol | 4.4.1.5 | bacq:DOE78_10130 or lyg:C1N55_16780 or mew:MSWAN_1403 or btk:BT9727_2965 or csr:Cspa_c19240 or nmk:CHR53_14815 | -
(R)-Lactate:ferricytochrome-c 2-oxidoreductase | 2 Cytochrome c3+ + D-Lactate ⇌ Pyruvate + 2 H+ + 2 Cytochrome c2+ | cytosol | 1.1.2.4 | gwc:GWCH70_3159 | -
Pyruvate Formate Lyase | CoA + Pyruvate ⇌ Acetyl-CoA + Formate | cytosol | 2.3.1.54 | bacq:DOE78_14545 or cpat:CLPA_c08080 | -
Acetyl Adenylate:Coa Acetyltransferase | CoA + Acetyl adenylate ⇌ AMP + Acetyl-CoA + H+ | cytosol | 6.2.1.1 | gst:HW35_05900 or bthv:CQJ30_08840 or bon:A361_22375 | -
Acetyl-CoA:propanoate CoA-transferase | Acetyl-CoA + Propionate ⇌ Acetate + Propionyl-CoA | cytosol | 2.8.3.1 | paen:P40081_26860 | -
ATP:acetate adenylyltransferase | ATP + Acetate → Acetyl adenylate + PPi | cytosol | 6.2.1.1 | gst:HW35_05900 or bthv:CQJ30_08840 or bon:A361_22375 | -
Malate Synthase | H2O + Acetyl-CoA + Glyoxalate → CoA + H+ + L-Malate | cytosol | 2.3.3.9, 4.1.3.2 | gst:HW35_01875 | -
'malic' enzyme | NAD + L-Malate ⇌ NADH + CO2 + Pyruvate | cytosol | 1.1.1.38, 1.1.1.39 | bamb:BAPNAU_2866 or bon:A361_22235 | -
NTP:pyruvate O2-phosphotransferase | NTP + Pyruvate ⇌ NDP + Phosphoenolpyruvate + H+ | cytosol | 2.7.1.40 | bfd:NCTC4823_02230 or bon:A361_22210 | -
ATP:pyruvate, water phosphotransferase | H2O + ATP + Pyruvate → Phosphate + AMP + Phosphoenolpyruvate + 3 H+ | cytosol | 2.7.9.2 | dfs:HGD76_13345 | -
(S)-Malate:(acceptor) oxidoreductase | FAD + L-Malate ⇌ Oxaloacetate + FADH2 | cytosol | 1.1.5.4 | bmet:BMMGA3_01925 | -
Acetyl-CoA hydrolase | H2O + Acetyl-CoA → CoA + Acetate + H+ | cytosol | 3.1.2.1 | rle:pRL90030 | -
(S)-Lactate:oxygen 2-oxidoreductase(decarboxylating) | O2 + L-Lactate → H2O + CO2 + Acetate | cytosol | 1.13.12.4 | hmn:HM131_02380 | -
Acylphosphatase | H2O + Acetylphosphate → Phosphate + Acetate + H+ | cytosol | 3.6.1.7 | bacq:DOE78_03355 or fsi:Flexsi_0033 | -

Subsystem: Pyruvate metabolism